# LRRTM2
Organism: Macaca mulatta

Receptors in cell-cell communication lists:
- NRXN1: listed by ConnectomeDB2025; inferred from the human pair; PMID 20064387, 20064388, 20519524, 21424692, 30262834
- NRXN2: listed by ConnectomeDB2025; inferred from the human pair; PMID 20519524, 21424692
- NRXN3: listed by ConnectomeDB2025; inferred from the human pair; PMID 20519524